One subsystem of AGORA2 Pseudobutyrivibrio ruminis AD2017, a genome-scale metabolic model of Pseudobutyrivibrio ruminis AD2017, version 2.01: 22 reactions and 21 genes.
Reactions are grouped by the subsystem they have in other AGORA2 strains.

1. 1,4-beta-D-Glucan glucohydrolase, EC 3.2.1.21
   cellobiose + H2O => 2 D-glucose  (cytoplasm)
   Genes: g.208698.CDS.1865 or g.208698.CDS.1607 or g.208698.CDS.1966 or g.208698.CDS.1199 or g.208698.CDS.851 or g.208698.CDS.1058 or g.208698.CDS.2231 or g.208698.CDS.1079 or g.208698.CDS.405 or g.208698.CDS.384

2. beta-glucosidase (methyl-alpha-D-glucoside), EC 3.2.1.21
   H2O + alpha-Methyl-D-glucoside <=> D-glucose + methanol  (cytoplasm)
   Genes: g.208698.CDS.1966 or g.208698.CDS.1865 or g.208698.CDS.1607 or g.208698.CDS.1199 or g.208698.CDS.1058 or g.208698.CDS.851 or g.208698.CDS.405 or g.208698.CDS.384 or g.208698.CDS.2231 or g.208698.CDS.1079

3. beta-glucosidase, EC 3.2.1.21
   H2O + beta-Methylglucoside <=> D-glucose + methanol  (cytoplasm)
   Genes: g.208698.CDS.1199 or g.208698.CDS.1865 or g.208698.CDS.1607 or g.208698.CDS.1966 or g.208698.CDS.2231 or g.208698.CDS.1079 or g.208698.CDS.405 or g.208698.CDS.384 or g.208698.CDS.851 or g.208698.CDS.1058

4. Maltodextrin glucosidase (dextrin), EC 3.2.1.20
   Dextrin + 5 H2O => 6 D-glucose  (cytoplasm)
   Genes: g.208698.CDS.1930

5. beta-fructofuranosidase, EC 3.2.1.26
   H2O + Sucrose 6-phosphate => D-Fructose + D-Glucose 6-phosphate  (cytoplasm)

6. glycogen synthase (ADPGlc), EC 2.4.1.21
   ADP alpha-D-glucoside(2-) => ADP + Glycogen + H+  (cytoplasm)
   Genes: g.208698.CDS.606

7. glycogen phosphorylase
   Glycogen + phosphate => D-Glucose 1-phosphate  (cytoplasm)
   Genes: g.208698.CDS.355 or g.208698.CDS.1736

8. 3 phospho D glyceroyl phosphate alpha D glucose 1 phosphate 6 phosphotransferase
   3-Phospho-D-glyceroyl phosphate + D-Glucose 1-phosphate <=> 3-Phospho-D-glycerate + Alpha-D-Glucose 1,6-bisphosphate  (cytoplasm)
   Genes: g.208698.CDS.773 or g.208698.CDS.2434 or g.208698.CDS.645 or g.208698.CDS.1253

9. Isomaltose 6-alpha-D-glucanohydrolase, EC 3.2.1.10
   H2O + Isomaltose, Brachiose => 2 D-glucose  (cytoplasm)
   Genes: g.208698.CDS.1930

10. maltose-6-phosphate hydrolase, EC 3.2.1.122
   H2O + Maltose 6-phosphate => D-Glucose 6-phosphate + D-glucose  (cytoplasm)

11. trehalose-6-phosphate hydrolase, EC 3.2.1.93
   H2O + alpha,alpha-Trehalose 6-phosphate => D-Glucose 6-phosphate + D-glucose  (cytoplasm)

12. Amylomaltase (maltotriose), EC 2.4.1.25
   Maltose + maltotriose => D-glucose + Maltotetraose  (cytoplasm)
   Genes: g.208698.CDS.1834

13. Amylomaltase (maltotetraose), EC 2.4.1.25
   Maltose + Maltotetraose => D-glucose + maltopentaose  (cytoplasm)
   Genes: g.208698.CDS.1834

14. Amylomaltase (maltopentaose), EC 2.4.1.25
   Maltose + maltopentaose => D-glucose + Maltohexaose  (cytoplasm)
   Genes: g.208698.CDS.1834

15. Amylomaltase (maltohexaose), EC 2.4.1.25
   Maltose + Maltohexaose => D-glucose + maltoheptaose  (cytoplasm)
   Genes: g.208698.CDS.1834

16. Maltodextrin glucosidase (maltoheptaose), EC 3.2.1.1
   H2O + maltoheptaose => D-glucose + Maltohexaose  (cytoplasm)
   Genes: g.208698.CDS.1930

17. Maltodextrin glucosidase (maltohexaose), EC 3.2.1.1
   H2O + Maltohexaose => D-glucose + maltopentaose  (cytoplasm)
   Genes: g.208698.CDS.1930

18. Maltodextrin glucosidase (maltopentaose), EC 3.2.1.1
   H2O + maltopentaose => D-glucose + Maltotetraose  (cytoplasm)
   Genes: g.208698.CDS.1930

19. Maltodextrin glucosidase (maltotetraose), EC 3.2.1.1
   H2O + Maltotetraose => D-glucose + maltotriose  (cytoplasm)
   Genes: g.208698.CDS.1930

20. Maltodextrin Glucosidase (Maltotriose), EC 3.2.1.20
   H2O + maltotriose => D-glucose + Maltose  (cytoplasm)
   Genes: g.208698.CDS.1930

21. Alpha-Glucosidase, EC 3.2.1.20
   H2O + Maltose => 2 D-glucose  (cytoplasm)
   Genes: g.208698.CDS.1930 or g.208698.CDS.938

22. maltose O-acetyltransferase, EC 2.3.1.79
   Acetyl-CoA + Maltose <=> Acetyl-maltose + CoA  (cytoplasm)
   Genes: g.208698.CDS.408

Subsystem: Starch and sucrose metabolism